Purine nucleoside salvage in Thermococcus chitonophagus

Class: Purine metabolism. Proteins placed by automatic annotation (unreviewed entries).

Member: purine-nucleoside phosphorylase (EC 2.4.2.1). Genes: A3L04_08825 (A0A160VSD4)
  a purine D-ribonucleoside + phosphate = a purine nucleobase + alpha-D-ribose 1-phosphate [RHEA:19805]
